Glycolysis/gluconeogenesis in Vibrio rotiferianus DAT722
Subsystem of AGORA2 Vibrio rotiferianus DAT722, a genome-scale metabolic model of Vibrio rotiferianus DAT722, version 2.01. It holds 34 reactions and 37 genes.

reaction | equation | compartment | EC | gene rule | PMID
6-phospho-beta-glucosidase | H2O + Salicin 6-phosphate -> 2-(Hydroxymethyl)phenol + D-Glucose 6-phosphate | cytosol | 3.2.1.86 | Vibrio_rotiferianus_DAT722__.RAST.CDS.1883 or Vibrio_rotiferianus_DAT722__.RAST.CDS.541 | -
alpha-D-Glucose 6-phosphate ketol-isomerase | D-Glucose 6-phosphate <-> beta-D-glucose 6-phosphate | cytosol | 5.3.1.9 | Vibrio_rotiferianus_DAT722__.RAST.CDS.4979 | -
beta-D-Glucose 6-phosphate ketol-isomerase | beta-D-glucose 6-phosphate <-> D-Fructose 6-phosphate | cytosol | 5.3.1.9 | Vibrio_rotiferianus_DAT722__.RAST.CDS.4979 | -
Phosphofructokinase | ATP + D-Fructose 6-phosphate -> ADP + D-Fructose 1,6-bisphosphate + H+ | cytosol | 2.7.1.11 | Vibrio_rotiferianus_DAT722__.RAST.CDS.4861 | -
Fructose-Bisphosphate Aldolase | D-Fructose 1,6-bisphosphate <-> Dihydroxyacetone phosphate + Glyceraldehyde 3-phosphate | cytosol | 4.1.2.13 | Vibrio_rotiferianus_DAT722__.RAST.CDS.2020 | -
Triose-Phosphate Isomerase | Dihydroxyacetone phosphate <-> Glyceraldehyde 3-phosphate | cytosol | 5.3.1.1 | Vibrio_rotiferianus_DAT722__.RAST.CDS.4458 | -
Glyceraldehyde-3-Phosphate Dehydrogenase | Glyceraldehyde 3-phosphate + NAD+ + phosphate <-> 3-Phospho-D-glyceroyl phosphate + H+ + NADH | cytosol | 1.2.1.12, 1.2.1.59 | Vibrio_rotiferianus_DAT722__.RAST.CDS.4776 or Vibrio_rotiferianus_DAT722__.RAST.CDS.2449 | -
Acylphosphatase | 3-Phospho-D-glyceroyl phosphate + H2O -> 3-Phospho-D-glycerate + H+ + phosphate | cytosol | 3.6.1.7 | Vibrio_rotiferianus_DAT722__.RAST.CDS.3259 | -
Phosphoglycerate Kinase | 3-Phospho-D-glycerate + ATP <-> 3-Phospho-D-glyceroyl phosphate + ADP | cytosol | 2.7.2.3 | Vibrio_rotiferianus_DAT722__.RAST.CDS.2021 | -
D-Glyceraldehyde-3-phosphate:NADP+ oxidoreductase(phosphorylating) | Glyceraldehyde 3-phosphate + NADP+ + phosphate <-> 3-Phospho-D-glyceroyl phosphate + H+ + NADPH | cytosol | 1.2.1.13, 1.2.1.59 | Vibrio_rotiferianus_DAT722__.RAST.CDS.1404 | -
Phosphoglycerate Mutase | D-Glycerate 2-phosphate <-> 3-Phospho-D-glycerate | cytosol | 5.4.2.1, 5.4.2.11, 5.4.2.12 | Vibrio_rotiferianus_DAT722__.RAST.CDS.4836 | -
Fructose-Bisphosphatase | D-Fructose 1,6-bisphosphate + H2O -> D-Fructose 6-phosphate + phosphate | cytosol | 3.1.3.11 | Vibrio_rotiferianus_DAT722__.RAST.CDS.4463 or Vibrio_rotiferianus_DAT722__.RAST.CDS.4230 | -
Glucose-6-Phosphate Isomerase | D-Glucose 6-phosphate <-> D-Fructose 6-phosphate | cytosol | 5.3.1.9 | Vibrio_rotiferianus_DAT722__.RAST.CDS.4979 | -
phosphoglucomutase | beta D-Glucose 1-phosphate <-> beta-D-glucose 6-phosphate | cytosol | 5.4.2.2 | Vibrio_rotiferianus_DAT722__.RAST.CDS.2859 or Vibrio_rotiferianus_DAT722__.RAST.CDS.1448 | -
Phosphoglucomutase | D-Glucose 1-phosphate <-> D-Glucose 6-phosphate | cytosol | 5.4.2.2, 5.4.2.5, 5.4.2.8 | Vibrio_rotiferianus_DAT722__.RAST.CDS.3908 | -
Salicin 6 phosphate glucohydrolase | H2O + Salicin 6-phosphate -> 2-(Hydroxymethyl)phenol + beta-D-glucose 6-phosphate | cytosol | 3.2.1.86 | Vibrio_rotiferianus_DAT722__.RAST.CDS.541 or Vibrio_rotiferianus_DAT722__.RAST.CDS.1883 | -
Arbutin 6-phosphate glucohydrolase | Arbutin 6-phosphate + H2O -> D-Glucose 6-phosphate + Hydroquinone | cytosol | 3.2.1.86 | Vibrio_rotiferianus_DAT722__.RAST.CDS.541 or Vibrio_rotiferianus_DAT722__.RAST.CDS.1883 | -
Arbutin 6-phosphate glucohydrolase | Arbutin 6-phosphate + H2O -> beta-D-glucose 6-phosphate + Hydroquinone | cytosol | 3.2.1.86 | Vibrio_rotiferianus_DAT722__.RAST.CDS.541 or Vibrio_rotiferianus_DAT722__.RAST.CDS.1883 | -
alcohol dehydrogenase (ethanol) | Ethanol + NAD+ <-> Acetaldehyde + H+ + NADH | cytosol | 1.1.1.1, 1.1.1.71 | Vibrio_rotiferianus_DAT722__.RAST.CDS.1482 or Vibrio_rotiferianus_DAT722__.RAST.CDS.2424 or Vibrio_rotiferianus_DAT722__.RAST.CDS.3359 | -
Aldehyde Dehydrogenase (Acetaldehyde, NAD) | Acetaldehyde + H2O + NAD+ -> Acetate + 2 H+ + NADH | cytosol | 1.2.1.3, 1.2.1.5 | Vibrio_rotiferianus_DAT722__.RAST.CDS.3033 or Vibrio_rotiferianus_DAT722__.RAST.CDS.1017 | -
Acetyl Coenzyme A Synthetase | Acetate + ATP + CoA -> Acetyl-CoA + AMP + Diphosphate | cytosol | 6.2.1.1 | Vibrio_rotiferianus_DAT722__.RAST.CDS.4883 | -
pyruvate dehydrogenase (dihydrolipoamide) reversible | S-Acetyldihydrolipoamide + CoA <-> Acetyl-CoA + dihydrolipoamide | cytosol | 2.3.1.12 | Vibrio_rotiferianus_DAT722__.RAST.CDS.2161 | -
pyruvate dehydrogenase (dihydrolipoamide dehydrogenase) | dihydrolipoamide + NAD+ -> H+ + lipoamide + NADH | cytosol | 1.8.1.4 | Vibrio_rotiferianus_DAT722__.RAST.CDS.2160 or Vibrio_rotiferianus_DAT722__.RAST.CDS.2160 | -
aldehyde dehydrogenase D glyceraldehyde NAD | D-Glyceraldehyde + H2O + NAD+ -> D-glycerate + 2 H+ + NADH | cytosol | - | Vibrio_rotiferianus_DAT722__.RAST.CDS.3033 or Vibrio_rotiferianus_DAT722__.RAST.CDS.1017 | -
6-phospho-beta-glucosidase | 6-Phospho-beta-D-glucosyl-(1,4)-D-glucose + H2O -> D-Glucose 6-phosphate + D-glucose | cytosol | 3.2.1.86 | Vibrio_rotiferianus_DAT722__.RAST.CDS.1883 or Vibrio_rotiferianus_DAT722__.RAST.CDS.541 | -
aldose 1-epimerase (glucose), reversible | beta D-glucose <-> D-glucose | cytosol | 5.1.3.3 | Vibrio_rotiferianus_DAT722__.RAST.CDS.2202 | -
Hexokinase (D-Glucose:ATP) | ATP + D-glucose -> ADP + D-Glucose 6-phosphate + H+ | cytosol | 2.7.1.1, 2.7.1.2 | - | -
Enolase | D-Glycerate 2-phosphate <-> H2O + Phosphoenolpyruvate | cytosol | 4.2.1.11 | Vibrio_rotiferianus_DAT722__.RAST.CDS.1985 or Vibrio_rotiferianus_DAT722__.RAST.CDS.2973 | -
Pyruvate Kinase | ADP + H+ + Phosphoenolpyruvate -> ATP + Pyruvate | cytosol | 2.7.1.40 | Vibrio_rotiferianus_DAT722__.RAST.CDS.2616 or Vibrio_rotiferianus_DAT722__.RAST.CDS.4271 | -
L-Lactate Dehydrogenase | L-lactate + NAD+ <-> H+ + NADH + Pyruvate | cytosol | 1.1.1.27 | Vibrio_rotiferianus_DAT722__.RAST.CDS.1864 or Vibrio_rotiferianus_DAT722__.RAST.CDS.578 | -
phosphoenolpyruvate synthase | ATP + H2O + Pyruvate -> AMP + 2 H+ + Phosphoenolpyruvate + phosphate | cytosol | 2.7.9.2 | Vibrio_rotiferianus_DAT722__.RAST.CDS.386 | -
fructose-1-phosphate kinase | ATP + D-Fructose 1-phosphate -> ADP + D-Fructose 1,6-bisphosphate + H+ | cytosol | 2.7.1.56 | unknown gene and Vibrio_rotiferianus_DAT722__.RAST.CDS.1118 | -
glucose-1-phosphate adenylyltransferase | ATP + D-Glucose 1-phosphate + H+ -> ADP alpha-D-glucoside(2-) + Diphosphate | cytosol | 2.7.7.27 | (Vibrio_rotiferianus_DAT722__.RAST.CDS.1728 or Vibrio_rotiferianus_DAT722__.RAST.CDS.3555 or Vibrio_rotiferianus_DAT722__.RAST.CDS.1101) and unknown gene | -
Phosphofructokinase | ATP + D-Tagatose 6-phosphate -> ADP + H+ + D-Tagatose 1,6-biphosphate | cytosol | 2.7.1.11 | (unknown gene and Vibrio_rotiferianus_DAT722__.RAST.CDS.1118) or Vibrio_rotiferianus_DAT722__.RAST.CDS.4861 | -

Genes: Vibrio_rotiferianus_DAT722__.RAST.CDS.1883, Vibrio_rotiferianus_DAT722__.RAST.CDS.541, Vibrio_rotiferianus_DAT722__.RAST.CDS.4883, Vibrio_rotiferianus_DAT722__.RAST.CDS.3259, Vibrio_rotiferianus_DAT722__.RAST.CDS.1482, Vibrio_rotiferianus_DAT722__.RAST.CDS.2424, Vibrio_rotiferianus_DAT722__.RAST.CDS.3359, Vibrio_rotiferianus_DAT722__.RAST.CDS.3033, Vibrio_rotiferianus_DAT722__.RAST.CDS.1017, Vibrio_rotiferianus_DAT722__.RAST.CDS.1985, Vibrio_rotiferianus_DAT722__.RAST.CDS.2973, Vibrio_rotiferianus_DAT722__.RAST.CDS.2020, Vibrio_rotiferianus_DAT722__.RAST.CDS.4463, Vibrio_rotiferianus_DAT722__.RAST.CDS.4230, Vibrio_rotiferianus_DAT722__.RAST.CDS.1118, Vibrio_rotiferianus_DAT722__.RAST.CDS.4979, Vibrio_rotiferianus_DAT722__.RAST.CDS.2202, Vibrio_rotiferianus_DAT722__.RAST.CDS.4776, Vibrio_rotiferianus_DAT722__.RAST.CDS.2449, Vibrio_rotiferianus_DAT722__.RAST.CDS.1404, Vibrio_rotiferianus_DAT722__.RAST.CDS.1728, Vibrio_rotiferianus_DAT722__.RAST.CDS.3555, Vibrio_rotiferianus_DAT722__.RAST.CDS.1101, Vibrio_rotiferianus_DAT722__.RAST.CDS.1864, Vibrio_rotiferianus_DAT722__.RAST.CDS.578, Vibrio_rotiferianus_DAT722__.RAST.CDS.2161, Vibrio_rotiferianus_DAT722__.RAST.CDS.2160, Vibrio_rotiferianus_DAT722__.RAST.CDS.4861, Vibrio_rotiferianus_DAT722__.RAST.CDS.2021, Vibrio_rotiferianus_DAT722__.RAST.CDS.4836, Vibrio_rotiferianus_DAT722__.RAST.CDS.3908, Vibrio_rotiferianus_DAT722__.RAST.CDS.2859, Vibrio_rotiferianus_DAT722__.RAST.CDS.1448, Vibrio_rotiferianus_DAT722__.RAST.CDS.386, Vibrio_rotiferianus_DAT722__.RAST.CDS.2616, Vibrio_rotiferianus_DAT722__.RAST.CDS.4271, Vibrio_rotiferianus_DAT722__.RAST.CDS.4458